cell > motility > eukaryotes > central pair
Physcomitrium patens, MapMan bin assignment (MapMan 3, cosmoss V1.6)

Identifier: 31.6.1.6
Parent bin: cell > motility > eukaryotes
Child terms with annotated genes: cell > motility > eukaryotes > central pair > C1a (10); cell > motility > eukaryotes > central pair > C1b (10); cell > motility > eukaryotes > central pair > C1 (2); cell > motility > eukaryotes > central pair > C2b (2); cell > motility > eukaryotes > central pair > C2c (2); cell > motility > eukaryotes > central pair > C1-C2 bridge (1)

cell > motility > eukaryotes > central pair > C1a (10):
Pp1s32_338V6.1, Pp1s32_338V6.2, Pp1s58_258V6.1, Pp1s79_158V6.4, Pp1s79_158V6.1, Pp1s79_158V6.3, Pp1s18_255V6.1, Pp1s32_338V6.3, Pp1s79_158V6.2, Pp1s40_127V6.1

cell > motility > eukaryotes > central pair > C1b (10):
Pp1s288_23V6.1 Pp1s97_279V6.1 Pp1s351_21V6.1 Pp1s1_213V6.1 Pp1s298_26V6.1 Pp1s181_3V6.1 Pp1s526_2V6.1 Pp1s91_109V6.1 Pp1s39_121V6.1 Pp1s2_216V6.1

cell > motility > eukaryotes > central pair > C1 (2):
Pp1s344_19V6.1, Pp1s64_14V6.1

cell > motility > eukaryotes > central pair > C2b (2):
- Pp1s25_84V6.1
- Pp1s25_84V6.2

cell > motility > eukaryotes > central pair > C2c (2):
- Pp1s13_312V6.1
- Pp1s351_34V6.1

cell > motility > eukaryotes > central pair > C1-C2 bridge (1):
Pp1s203_53V6.1
